Organism: Beta vulgaris subsp. vulgaris
Source: MapMan bin assignment (MapMan store resource 534)

Lysine N-methyltransferase activities (9):
bv4_073050_pshd, bv4_084710_sgke, bv4_077840_rxsy, bv1_020010_ggui, bv6_144500_gamq, bv4_086760_aukk, bv6_153430_xikk, bv2_036740_hhax, bv8_198630_kmyo

Arginine N-methyltransferase activities (2):
bv8_195150_mckp, bv5_123140_ojfk

Glutamate O-carboxy-methyltransferase (1):
bv5_109290_sntq

Isoprenylcysteine O-carboxy-methyltransferase (2):
bv7_178920_dhdq, bv9_212280_tygs

MapMan bin: Protein modification > methylation
Identifier: 18.10
Parent bin: Protein modification
Child terms with annotated genes: Protein modification > methylation > lysine N-methyltransferase activities (9); Protein modification > methylation > arginine N-methyltransferase activities (2); Protein modification > methylation > glutamate O-carboxy-methyltransferase (1); Protein modification > methylation > isoprenylcysteine O-carboxy-methyltransferase (2)
